Cell wall organisation > cellulose > cellulose synthase complex (CSC) > CSC assembly > regulatory protein (STELLO)
Lotus japonicus, MapMan bin assignment (PLAZA 5.0)

Identifier: 21.1.1.2.1
Parent bin: Cell wall organisation > cellulose > cellulose synthase complex (CSC) > CSC assembly

Genes assigned to this bin (1):
- Lj5g0024914
